One subsystem of EMBL GEMs Deinococcus swuensis DY59, a genome-scale metabolic model of Deinococcus swuensis DY59: 4 reactions.
The model file names no subsystems; reactions are grouped by the subsystem or pathway that their identifiers have in BiGG, VMH, KEGG or MetaCyc, so a group may be only a fragment of its pathway.

1. Galactosyltransferase LPS O antigen biosynthesis
   Undecaprenyl phosphate + UDPgalactose -> UMP + Undecaprenyl-diphosphate-galactose  (cytosol)

2. Rhamnosyl transferase LPS O antigen biosynthesis
   DTDP-L-rhamnose + Undecaprenyl-diphosphate-galactose -> DTDP + H+ + Undecaprenyl-diphosphate-galactose-rhamnose  (cytosol)

3. Mannosyl transferase LPS O antigen biosynthesis
   GDP-D-mannose + Undecaprenyl-diphosphate-galactose-rhamnose -> GDP + H+ + Undecaprenyl-diphosphate-galactose-rhamnose-mannose  (cytosol)

4. Abequosyl transferase LPS O antigen biosynthesis
   Undecaprenyl-diphosphate-galactose-rhamnose-mannose + CDP-abequose -> CDP + H+ + Undecaprenyl diphosphate galactose-rhamnose-mannose-abequose  (cytosol)

Subsystem: Lipopolysaccharide Biosynthesis / Recycling